pyrimidine deoxyribonucleotides de novo biosynthesis I

Organism: Manihot esculenta
Source: CassavaCyc enzyme list, placed on PMN pathways by enzyme name (computationally predicted pathway/genome database)

Identifier: PWY-7184
Pathway class: Metabolic Clusters; Pyrimidine Deoxyribonucleotide De Novo Biosynthesis
Part of: superpathway of pyrimidine deoxyribonucleotides de novo biosynthesis; superpathway of pyrimidine deoxyribonucleotides de novo biosynthesis (E. coli)
Evidence in the reference record: experimental

Summary (from the reference record of this pathway):
General Background Pyrimidine and purine nucleoside triphosphates are the activated precursors of DNA and RNA. The pyrimidine deoxyribonucleoside triphosphates dCTP and dTTP are incorporated into DNA while the ribonucleoside triphosphates CTP and UTP are incorporated into RNA. In addition, their diphosphates form activated derivatives of other molecules, such as UDP-α-D-glucose, CMP-3-deoxy-β-D-manno-octulosonate and dTDP-α-D-fucopyranose, for use in biosynthesis of polysaccharides, glycoproteins and phospholipids [PMID 9576794, 12369616, 16024685, 16669783]. In addition to de novo biosynthesis, salvage pathways reutilize exogenous free bases and nucleosides and some of the resulting pyrimidine nucleotides can enter the de novo biosynthesis pathways (see pyrimidine ribonucleosides salvage I, pyrimidine nucleobases salvage I and pyrimidine deoxyribonucleosides salvage). The de novo biosynthetic pathways consume relatively large amounts of high energy phosphate and reducing power, and thus organisms prefer to use salvage pathways when possible. However, the de novo biosynthetic pathways are necessary when exogenous precursors are limiting. In order to conserve resources, the de novo pathways are regulated both by allosteric enzymes and at the gene expression level. These essential, evolutionarily conserved biosynthetic and salvage pathways are found in both prokaryotes and eukaryotes. About This Pathway The pathway shown here illustrates the most common route in which pyrimidine ribonucleotides (CDP and UDP) are converted to their corresponding deoxyribonucleotides, and the DNA-specific thymine deoxyribonucleoside triphosphate dTTP is formed. It is found in archaea, bacteria, fungi, plants and animals. Deoxyribonucleotides are synthesized by reduction of ribonucleotides at the C2' position, which in this pathway is catalyzed by the rate-limiting enzyme EC 1.17.4.1, ribonucleoside-diphosphate reductase. Since this enzyme, which plays a central role in DNA replication and repair, can only perform the reduction of nucleoside-diphosphates, the conversion of the product of de novo biosynthesis, UMP, to a deoxyuridine form requires phosphorylation to UDP followed by reduction to dUDP. Likewise, reduction of the first cytidine-nucleotide that is formed de novo, CTP, to a deoxycytidine form requires dephosphorylation to CDP followed by reduction to dCDP. Formation of the DNA-specific end product dTTP requires reductive methylation of dUMP to dTMP by 5,10-methylenetetrahydropteroyl mono-L-glutamate catalyzed by thymidylate synthase, EC 2.1.1.45 (some organisms have an alternative enzyme, as described in pyrimidine deoxyribonucleotides de novo biosynthesis III). The enzyme only accepts the mono-phosphorylated form dUMP. Thus, the first deoxyuridine nucleotide that is formed, dUDP, needs to be converted to the monophosphate form before it can be reduced/methylated. This is achieved in two steps - phosphorylation to dUTP, followed by the removal of a diphosphate group, resulting in dUMP. Once dTMP is formed, two phosphorylations follow to form dTTP. The first step is catalyzed by the highly specific thymidylate kinase, while the second step is catalyzed by the broad substrate range enzyme nucleoside diphosphate kinase. In organisms that contain the enzyme dCTP deaminase (EC 3.5.4.13"), a second route forms dUMP from dCDP (see pyrimidine deoxyribonucleotides de novo biosynthesis II).

Reaction steps:
1. UDP + a reduced thioredoxin => dUDP + an oxidized thioredoxin + H2O (EC 1.17.4.1; UDPREDUCT-RXN)
   enzyme: ribonucleoside-diphosphate reductase, encoded by Manes.02G181900, Manes.12G146100, Manes.03G185700, Manes.17G103000
2. ATP + dUDP => ADP + dUTP (EC 2.7.4.6; DUDPKIN-RXN)
   no enzyme is linked to this step in the database
3. dUTP + H2O => H+ + dUMP + diphosphate (EC 3.6.1.23, 3.6.1.9; DUTP-PYROP-RXN)
   enzyme: dUTP diphosphatase, encoded by Manes.18G138908, Manes.05G161000, Manes.18G027901
4. a 5,10-methylenetetrahydrofolate + dUMP => dTMP + a 7,8-dihydrofolate (EC 2.1.1.45; THYMIDYLATESYN-RXN)
   enzyme: thymidylate synthase, encoded by Manes.11G084400, Manes.18G020100, Manes.04G073700
5. ATP + dTMP => ADP + dTDP (EC 2.7.4.12, 2.7.4.13, 2.7.4.9; DTMPKI-RXN)
   enzyme: dTMP kinase, encoded by Manes.06G007550, Manes.03G209100, Manes.14G169300, Manes.14G170700
6. ATP + dTDP => ADP + dTTP (EC 2.7.4.6; DTDPKIN-RXN)
   no enzyme is linked to this step in the database
7. H2O + CTP => H+ + phosphate + CDP (EC 3.6.1.15; RXN-12195)
   no enzyme is linked to this step in the database
8. CDP + a reduced thioredoxin => dCDP + an oxidized thioredoxin + H2O (EC 1.17.4.1; CDPREDUCT-RXN)
   enzyme: ribonucleoside-diphosphate reductase, encoded by Manes.02G181900, Manes.12G146100, Manes.03G185700, Manes.17G103000
9. ATP + dCDP => ADP + dCTP (EC 2.7.4.6; DCDPKIN-RXN)
   no enzyme is linked to this step in the database

Genes (14): Manes.02G181900, Manes.12G146100, Manes.03G185700, Manes.17G103000, Manes.18G138908, Manes.05G161000, Manes.18G027901, Manes.11G084400, Manes.18G020100, Manes.04G073700, Manes.06G007550, Manes.03G209100, Manes.14G169300, Manes.14G170700
